Coenzyme metabolism > chlorophyll metabolism > chlorophyll biosynthesis > divinyl chlorophyllide-a 8-vinyl-reductase (DVR)
Marchantia polymorpha, MapMan bin assignment (MapMan store resource 538)

Identifier: 7.13.1.7
Parent bin: Coenzyme metabolism > chlorophyll metabolism > chlorophyll biosynthesis

Genes assigned to this bin (1):
- mapoly0058s0049
